beta-Lactam resistance - Bombiscardovia nodaiensis
KEGG pathway bnk01501
Organism: Bombiscardovia nodaiensis (Prokaryotes > Bacteria > Actinomycetota > Bombiscardovia)
Genes are placed on KEGG's reference pathway by orthology. The organism may not use every step.
Only part of this genome's gene assignments is listed here.
Class: Human Diseases > Drug resistance: antimicrobial

[Interactions and regulation (reference wiring, genes placed by orthology)]
- beta-Lactam antibiotics inhibits ftsI.
- beta-Lactam antibiotics indirectly activates dppA1 group (dppA1, dppA2_1, dppA2_2, dppA2_3, dppB, dppC, dppD).

[Genes]
- ftsI (KIM372_11830): cell division protein [K03587; EC 3.4.16.4]
- dppD (KIM372_10960): oligopeptide transport system ATP-binding protein [K10823, K15583]
- dppA1 (KIM372_05240): oligopeptide transport system substrate-binding protein [K15580]
- dppA2_1 (KIM372_10990): oligopeptide transport system substrate-binding protein [K15580]
- dppA2_2 (KIM372_11000): oligopeptide transport system substrate-binding protein [K15580]
- dppA2_3 (KIM372_11010): oligopeptide transport system substrate-binding protein [K15580]
- dppB (KIM372_10980): oligopeptide transport system permease protein [K15581]
- dppC (KIM372_10970): oligopeptide transport system permease protein [K15582]
